L-tryptophan degradation via kynurenine pathway in Bos indicus x Bos taurus

Class: Amino-acid degradation. Proteins placed by automatic annotation (unreviewed entries).

Sub-pathway: L-kynurenine from L-tryptophan
Step 1 of 2: tryptophan 2,3-dioxygenase (EC 1.13.11.11). Genes: TDO2 (A0A4W2CF58)
  L-tryptophan + O2 = N-formyl-L-kynurenine [RHEA:24536]
Step 2 of 2: arylformamidase (EC 3.5.1.9). Genes: AFMID (A0A4W2C4T5)
  N-formyl-L-kynurenine + H2O = L-kynurenine + formate + H(+) [RHEA:13009]
